L-valine biosynthesis in Neptunomonas marina

Class: Amino-acid biosynthesis. Proteins placed by automatic annotation (unreviewed entries).

Sub-pathway: L-valine from pyruvate
Step 1 of 4: acetolactate synthase (EC 2.2.1.6). Genes: ilvN (EOE65_15150, A0A437Q5U9), EOE65_15145 (A0A437Q5Z2)
  2 pyruvate + H(+) = (2S)-2-acetolactate + CO2 [RHEA:25249]
Step 2 of 4: ketol-acid reductoisomerase (NADP(+)) (EC 1.1.1.86); ketol-acid reductoisomerase [NAD(P)(+)] (EC 1.1.1.383). Genes: ilvC (EOE65_15175, A0A437Q5W7)
  (2R)-2,3-dihydroxy-3-methylbutanoate + NADP(+) = (2S)-2-acetolactate + NADPH + H(+) [RHEA:22068]
  (2R,3R)-2,3-dihydroxy-3-methylpentanoate + NADP(+) = (S)-2-ethyl-2-hydroxy-3-oxobutanoate + NADPH + H(+) [RHEA:13493]
Step 3 of 4: dihydroxy-acid dehydratase (EC 4.2.1.9). Genes: ilvD (EOE65_06180, A0A437QAL7)
  (2R)-2,3-dihydroxy-3-methylbutanoate = 3-methyl-2-oxobutanoate + H2O [RHEA:24809]
  (2R,3R)-2,3-dihydroxy-3-methylpentanoate = (S)-3-methyl-2-oxopentanoate + H2O [RHEA:27694]
Step 4 of 4: branched-chain-amino-acid transaminase (EC 2.6.1.42). Genes: EOE65_06120 (A0A437QB44)
  L-valine + 2-oxoglutarate = 3-methyl-2-oxobutanoate + L-glutamate [RHEA:24813]
  L-isoleucine + 2-oxoglutarate = (S)-3-methyl-2-oxopentanoate + L-glutamate [RHEA:24801]
  L-leucine + 2-oxoglutarate = 4-methyl-2-oxopentanoate + L-glutamate [RHEA:18321]
